Target: Chst13
Organism: Rattus norvegicus (translated from human by orthology)
Evidence: text mining, prediction, high-throughput screens or automatic expansion of pathway diagrams; not curated as such by hand
Identifier: D3ZPV0

Text-mined or predicted regulation:
Transcription factors without a cited paper, each regulates transcription of Chst13: A0A8I5ZMQ8, Egr1 [PAZAR, DoRothEA confidence D]; Hnf4a [ENCODE-proximal, HOCOMOCO, JASPAR, PAZAR, DoRothEA confidence C]